Tyrosine metabolism - Paramacrobiotus metropolitanus
KEGG pathway pmeo00350
Organism: Paramacrobiotus metropolitanus (Eukaryotes > Animals > other Ecdysozoa > Tardigrades)
Projected from a reference pathway through KEGG orthologs, so not all of it need apply to this organism.
Only part of this genome's gene assignments is listed here.
Class: Metabolism > Amino acid metabolism

Tyrosine degradation, tyrosine => homogentisate (module M00044, complete in this genome)
(1) L-Tyrosine <=> 3-(4-Hydroxyphenyl)pyruvate. L-Tyrosine + 2-Oxoglutarate <=> 3-(4-Hydroxyphenyl)pyruvate + L-Glutamate (R00734, EC 2.6.1.1, 2.6.1.5). Catalysed by tyrosine aminotransferase: 129580611; aspartate aminotransferase, cytoplasmic: 129591942; aspartate aminotransferase, mitochondrial: 129598368.
(2) 3-(4-Hydroxyphenyl)pyruvate => Homogentisate. 3-(4-Hydroxyphenyl)pyruvate + Oxygen <=> Homogentisate + CO2 (R02521, EC 1.13.11.27). Catalysed by 4-hydroxyphenylpyruvate dioxygenase: 129596096.
(3) Homogentisate => 4-Maleylacetoacetate. Homogentisate + Oxygen <=> 4-Maleylacetoacetate (R02519, EC 1.13.11.5). Catalysed by homogentisate 1,2-dioxygenase: 129591856.
(4) 4-Maleylacetoacetate <=> 4-Fumarylacetoacetate (R03181, EC 5.2.1.2). Catalysed by maleylacetoacetate isomerase: 129592076, 129592177, 129592224, 129592227.
(5) 4-Fumarylacetoacetate => Acetoacetate + Fumarate. Acetoacetate + Fumarate <=> 4-Fumarylacetoacetate + H2O (R01364, EC 3.7.1.2). Catalysed by fumarylacetoacetase: 129599797.

Thyroid hormone biosynthesis, tyrosine => triiodothyronine/thyroxine (module M00043, complete in this genome)
(1) L-Tyrosine => 3-Iodo-L-tyrosine. Hydroiodic acid + 3-Iodo-L-tyrosine <=> Iodine + L-Tyrosine (R03539, EC 1.11.1.8). Catalysed by thyroid peroxidase: 129593455.
(2) 3-Iodo-L-tyrosine => 3,5-Diiodo-L-tyrosine. Hydroiodic acid + 3,5-Diiodo-L-tyrosine <=> 3-Iodo-L-tyrosine + Iodine (R03973, EC 1.11.1.8). Catalysed by thyroid peroxidase: 129593455.
(3) 3,5-Diiodo-L-tyrosine => Triiodothyronine. 3-Iodo-L-tyrosine + 3,5-Diiodo-L-tyrosine + Hydrogen peroxide <=> Triiodothyronine + Dehydroalanine + 2 H2O (R03953, EC 1.11.1.8). Catalysed by thyroid peroxidase: 129593455.
(4) From the product of step 2: 3,5-Diiodo-L-tyrosine => Thyroxine. 2 3,5-Diiodo-L-tyrosine + Hydrogen peroxide <=> Thyroxine + Dehydroalanine + 2 H2O (R03208, EC 1.11.1.8). Catalysed by thyroid peroxidase: 129593455.

Catecholamine biosynthesis, tyrosine => dopamine => noradrenaline => adrenaline (module M00042, partly present)
(1) L-Tyrosine => 3,4-Dihydroxy-L-phenylalanine. Tetrahydrobiopterin + L-Tyrosine + Oxygen <=> 3,4-Dihydroxy-L-phenylalanine + Dihydrobiopterin + H2O (R01815, EC 1.14.16.2). Catalysed by tyrosine 3-monooxygenase: 129601922.
(2) 3,4-Dihydroxy-L-phenylalanine => Dopamine. Reaction R02080.
(3) Dopamine => L-Noradrenaline. Dopamine + 2 Ascorbate + Oxygen <=> L-Noradrenaline + 2 Monodehydroascorbate + H2O (R02535, EC 1.14.17.1). Catalysed by dopamine beta-monooxygenase: 129599633.
(4) L-Noradrenaline => L-Adrenaline. Reaction R02533.

Further reactions
  3-Fumarylpyruvate => Pyruvate + Fumarate. 3-Fumarylpyruvate + H2O <=> Fumarate + Pyruvate (R01085, EC 3.7.1.5). Catalysed by acylpyruvate hydrolase: 129589139.
  3-(4-Hydroxyphenyl)pyruvate <=> 2-Hydroxy-3-(4-hydroxyphenyl)propenoate (R03342, EC 5.3.2.1). Catalysed by phenylpyruvate tautomerase: 129591174, 129594801.
  3,4-Dihydroxyphenylethyleneglycol <=> 3,4-Dihydroxymandelaldehyde. 3,4-Dihydroxyphenylethyleneglycol + NAD+ <=> 3,4-Dihydroxymandelaldehyde + NADH + H+ (R04880, EC 1.1.1.1). Catalysed by S-(hydroxymethyl)glutathione dehydrogenase / alcohol dehydrogenase: 129584063.

Other genes on the map
  129583889: tyrosine decarboxylase [K22329; EC 4.1.1.25]

Modules complete in this genome
  Thyroid hormone biosynthesis, tyrosine => triiodothyronine/thyroxine (M00043)
  Tyrosine degradation, tyrosine => homogentisate (M00044)
